Organism: Flavobacterium cutihirudinis. Proteins placed by automatic annotation (unreviewed entries).

Sub-pathway: 1-deoxy-D-xylulose 5-phosphate from D-glyceraldehyde 3-phosphate and pyruvate
Step 1 of 1: 1-deoxy-D-xylulose-5-phosphate synthase (EC 2.2.1.7). Genes: dxs (BD847_2166, A0A3D9FZ55)
  D-glyceraldehyde 3-phosphate + pyruvate + H(+) = 1-deoxy-D-xylulose 5-phosphate + CO2 [RHEA:12605]

Pathway: 1-deoxy-D-xylulose 5-phosphate biosynthesis (metabolic intermediate biosynthesis) in Flavobacterium cutihirudinis.
